MapMan bin: Photosynthesis > calvin cycle > ribulose-1,5-bisphosphat carboxylase/oxygenase (RuBisCo) activity > RuBisCo assembly > auxiliary co-chaperone (CPN20)
Species: Beta vulgaris subsp. vulgaris
Database: MapMan bin assignment (MapMan store resource 534)
Identifier: 1.2.1.2.2
Parent bin: Photosynthesis > calvin cycle > ribulose-1,5-bisphosphat carboxylase/oxygenase (RuBisCo) activity > RuBisCo assembly

Genes assigned to this bin (3):
- bv4_092790_ygqi
- bv8_190660_iuxp
- bv_041940_dhkr
